EMBL GEMs Mycoplasma alkalescens 14918: Citric Acid Cycle
Organism: Mycoplasma alkalescens 14918
3 reactions.
The model file names no subsystems; reactions are grouped by the subsystem or pathway that their identifiers have in BiGG, VMH, KEGG or MetaCyc, so a group may be only a fragment of its pathway.

1. Oxoglutarate dehydrogenase (dihydrolipoamide S-succinyltransferase), EC 2.3.1.61
   CoA + S Succinyldihydrolipoamide => Succinyl-CoA + Dihydrolipoamide  (cytosol)

2. Ferredoxin oxidoreductase
   2-Oxoglutarate + CoA + Ferredoxin (oxidized form 4:2) => CO2 + H+ + Succinyl-CoA + Ferredoxin (reduced form 4:2)  (cytosol)

3. Succinate dehydrogenase, EC 1.3.5.1
   FADH2 + Fumarate => FAD + Succinate  (cytosol)